Glyoxylate Metabolism in Bifidobacterium callitrichos DSM 23973
Subsystem of EMBL GEMs Bifidobacterium callitrichos DSM 23973, a genome-scale metabolic model of Bifidobacterium callitrichos DSM 23973. It holds 3 reactions and 2 genes.
The model file names no subsystems; reactions are grouped by the subsystem or pathway that their identifiers have in BiGG, VMH, KEGG or MetaCyc, so a group may be only a fragment of its pathway.

- ATP + (R)-Glycerate => 3-Phospho-D-glycerate + ADP + H+ in the cytosol. Glycerate kinase (EC 2.7.1.31), encoded by WP_081887436.1.
- Glyoxylate + H+ + NADH => Glycolate + NAD+ in the cytosol. Glycolate dehydrogenase (NAD) (EC 1.1.1.79), encoded by WP_043165180.1.
- Glyoxylate + H+ + NADPH => Glycolate + NADP+ in the cytosol. Glycolate dehydrogenase (NADP) (EC 1.1.1.79), encoded by WP_043165180.1.

Genes: WP_081887436.1, WP_043165180.1